L-histidine biosynthesis in Novosphingobium resinovorum

Class: Amino-acid biosynthesis. Proteins placed by automatic annotation (unreviewed entries).

Sub-pathway: L-histidine from 5-phospho-alpha-D-ribose 1-diphosphate
Step 1 of 9: ATP phosphoribosyltransferase (EC 2.4.2.17). Genes: hisG (BES08_04730, A0A1D8A1X0)
  1-(5-phospho-beta-D-ribosyl)-ATP + diphosphate = 5-phospho-alpha-D-ribose 1-diphosphate + ATP [RHEA:18473]
Step 2 of 9: phosphoribosyl-ATP diphosphatase (EC 3.6.1.31). Genes: hisE (BES08_17150, A0A031JP54)
  1-(5-phospho-beta-D-ribosyl)-ATP + H2O = 1-(5-phospho-beta-D-ribosyl)-5'-AMP + diphosphate + H(+) [RHEA:22828]
Step 3 of 9: phosphoribosyl-AMP cyclohydrolase (EC 3.5.4.19); phosphoribosyl-ATP diphosphatase (EC 3.6.1.31). Genes: hisI (BES08_03750, A0A1D8A1F1)
  1-(5-phospho-beta-D-ribosyl)-5'-AMP + H2O = 1-(5-phospho-beta-D-ribosyl)-5-[(5-phospho-beta-D-ribosylamino)methylideneamino]imidazole-4-carboxamide [RHEA:20049]
  1-(5-phospho-beta-D-ribosyl)-ATP + H2O = 1-(5-phospho-beta-D-ribosyl)-5'-AMP + diphosphate + H(+) [RHEA:22828]
Step 4 of 9: 1-(5-phosphoribosyl)-5-[(5-phosphoribosylamino)methylideneamino]imidazole-4-carboxamide isomerase (EC 5.3.1.16). Genes: hisA (BES08_17130, A0A031JT52)
  1-(5-phospho-beta-D-ribosyl)-5-[(5-phospho-beta-D-ribosylamino)methylideneamino]imidazole-4-carboxamide = 5-[(5-phospho-1-deoxy-D-ribulos-1-ylimino)methylamino]-1-(5-phospho-beta-D-ribosyl)imidazole-4-carboxamide [RHEA:15469]
Step 5 of 9: imidazole glycerol-phosphate synthase (EC 4.3.2.10). Genes: hisF (BES08_17140, A0A1D8A833)
  5-[(5-phospho-1-deoxy-D-ribulos-1-ylimino)methylamino]-1-(5-phospho-beta-D-ribosyl)imidazole-4-carboxamide + L-glutamine = D-erythro-1-(imidazol-4-yl)glycerol 3-phosphate + 5-amino-1-(5-phospho-beta-D-ribosyl)imidazole-4-carboxamide + L-glutamate + H(+) [RHEA:24793]
Step 5 of 9: imidazole glycerol-phosphate synthase (EC 4.3.2.10); glutaminase (EC 3.5.1.2). Genes: hisH (BES08_17125, A0A031JP49)
  5-[(5-phospho-1-deoxy-D-ribulos-1-ylimino)methylamino]-1-(5-phospho-beta-D-ribosyl)imidazole-4-carboxamide + L-glutamine = D-erythro-1-(imidazol-4-yl)glycerol 3-phosphate + 5-amino-1-(5-phospho-beta-D-ribosyl)imidazole-4-carboxamide + L-glutamate + H(+) [RHEA:24793]
  L-glutamine + H2O = L-glutamate + NH4(+) [RHEA:15889]
Step 6 of 9: imidazoleglycerol-phosphate dehydratase (EC 4.2.1.19). Genes: hisB (BES08_17115, A0A031JRL9)
  D-erythro-1-(imidazol-4-yl)glycerol 3-phosphate = 3-(imidazol-4-yl)-2-oxopropyl phosphate + H2O [RHEA:11040]
Step 7 of 9: histidinol-phosphate transaminase (EC 2.6.1.9). Genes: hisC (BES08_16275, A0A1D8A9D9)
  L-histidinol phosphate + 2-oxoglutarate = 3-(imidazol-4-yl)-2-oxopropyl phosphate + L-glutamate [RHEA:23744]
Step 9 of 9: histidinol dehydrogenase (EC 1.1.1.23). Genes: hisD (BES08_04735, A0A1D8A251)
  L-histidinol + 2 NAD(+) + H2O = L-histidine + 2 NADH + 3 H(+) [RHEA:20641]
